Alternate Carbon Metabolism in Lactobacillus capillatus DSM 19910
Subsystem of EMBL GEMs Lactobacillus capillatus DSM 19910, a genome-scale metabolic model of Lactobacillus capillatus DSM 19910. It holds 60 reactions and 46 genes.
The model file names no subsystems; reactions are grouped by the subsystem or pathway that their identifiers have in BiGG, VMH, KEGG or MetaCyc, so a group may be only a fragment of its pathway.

1. Arbutin 6-phosphate glucohydrolase (AB6PGH), EC 3.2.1.86
   Arbutin 6-phosphate + H2O → D-Glucose 6-phosphate + Hydroquinone  (cytosol)
   Genes: WP_057741651.1 or WP_057744166.1 or WP_057745318.1

2. Phosphoglucomutase (PGMT), EC 5.4.2.5
   D-Glucose 1-phosphate ⇌ D-Glucose 6-phosphate  (cytosol)
   Genes: WP_057742644.1 or WP_057742774.1

3. Alpha,alpha-trehalose-phosphate synthase (UDP-forming) (TRE6PS), EC 2.4.1.15
   D-Glucose 6-phosphate + UDPglucose → H+ + Alpha,alpha'-Trehalose 6-phosphate + UDP  (cytosol)

4. Trehalose-6-phosphate hydrolase (TRE6PH), EC 3.2.1.93
   H2O + Alpha,alpha'-Trehalose 6-phosphate → D-Glucose 6-phosphate + D-Glucose  (cytosol)
   Genes: WP_057741771.1 or WP_057743005.1 or WP_057743014.1 or WP_057745632.1

5. Adenosine hydrolase (ADNUC), EC 3.2.2.8
   Adenosine + H2O → Adenine + D-Ribose  (cytosol)
   Genes: WP_057744402.1

6. Ribokinase (RBK), EC 2.7.1.15
   ATP + D-Ribose → ADP + H+ + Alpha-D-Ribose 5-phosphate  (cytosol)
   Genes: WP_057742723.1

7. Ribose 5-phosphate phosphatase (R5PP)
   H2O + Alpha-D-Ribose 5-phosphate → Phosphate + D-Ribose  (cytosol)
   Genes: WP_057743097.1

8. Alcohol dehydrogenase (butanol) (ALCD4), EC 1.1.1, 1.1.1.-
   NAD+ + Butanol ⇌ Butanal + H+ + NADH  (cytosol)
   Genes: WP_057741689.1

9. Butyraldehyde:ferredoxin oxidoreductase (BUTAFDOR)
   Butanal + H2O + Ferredoxin (oxidized form 4:2) ⇌ Butyrate (n-C4:0) + 3 H+ + Ferredoxin (reduced form 4:2)  (cytosol)

10. Pyruvate synthase (POR3b)
   2-Oxobutanoate + CoA + Ferredoxin (oxidized form 4:2) ⇌ CO2 + H+ + Propanoyl-CoA + Ferredoxin (reduced form 4:2)  (cytosol)

11. 2-methylcitrate synthase (MCITS), EC 2.3.3.5
   H2O + Oxaloacetate + Propanoyl-CoA → 2-Methylcitrate + CoA + H+  (cytosol)

12. 2-methylcitrate dehydratase (MCITD), EC 4.2.1.79
   2-Methylcitrate → Cis-2-Methylaconitate + H2O  (cytosol)

13. 2-methylisocitrate dehydratase (MICITDr), EC 4.2.1.99
   Cis-2-Methylaconitate + H2O ⇌ Methylisocitrate  (cytosol)
   Genes: WP_057743884.1

14. Methylisocitrate lyase (MCITL2), EC 4.1.3.30
   Methylisocitrate ⇌ Pyruvate + Succinate  (cytosol)

15. Phosphate acetyltransferase (PTA2), EC 2.3.1.8
   Phosphate + Propanoyl-CoA → CoA + Propanoyl phosphate  (cytosol)
   Genes: WP_057742293.1

16. Propionate kinase (PPAKr), EC 2.7.2.15
   ADP + Propanoyl phosphate ⇌ ATP + Propionate (n-C3:0)  (cytosol)
   Genes: WP_057742015.1 or WP_057745986.1

17. Acetate-CoA ligase (ADP-forming) (ACCOAL), EC 6.2.1.13
   ATP + CoA + Propionate (n-C3:0) → ADP + Phosphate + Propanoyl-CoA  (cytosol)

18. N-acetyl-D-mannosamine kinase (AMANK), EC 2.7.1.60
   N-Acetyl-D-mannosamine + ATP → N-Acetyl-D-mannosamine 6-phosphate + ADP + H+  (cytosol)
   Genes: WP_057742573.1

19. N-acetylmannosamine 6-phosphate epimerase (AMANAPEr), EC 5.1.3.9
   N-Acetyl-D-mannosamine 6-phosphate ⇌ N-Acetyl-D-glucosamine 6-phosphate  (cytosol)

20. N-acetylglucosamine-6-phosphate deacetylase (AGDC), EC 3.5.1.25
   N-Acetyl-D-glucosamine 6-phosphate + H2O → Acetate + D-Glucosamine 6-phosphate  (cytosol)
   Genes: WP_057742625.1

21. Glucosamine-6-phosphate deaminase (G6PDA), EC 3.5.99.6
   D-Glucosamine 6-phosphate + H2O → D-Fructose 6-phosphate + Ammonium  (cytosol)
   Genes: WP_057743527.1

22. D-fructose 6-phosphate phosphatase (F6PP)
   D-Fructose 6-phosphate + H2O → D-Fructose + Phosphate  (cytosol)
   Genes: WP_057743097.1

23. Hexokinase (D-fructose:ATP) (HEX7), EC 2.7.1.4
   ATP + D-Fructose → ADP + D-Fructose 6-phosphate + H+  (cytosol)
   Genes: WP_057743040.1

24. Mannitol-1-phosphate 5-dehydrogenase (M1PD), EC 1.1.1.17
   D-Mannitol 1-phosphate + NAD+ ⇌ D-Fructose 6-phosphate + H+ + NADH  (cytosol)
   Genes: WP_057743055.1

25. Mannose-6-phosphate isomerase (MAN6PI), EC 5.3.1.8
   D-Mannose 6-phosphate ⇌ D-Fructose 6-phosphate  (cytosol)
   Genes: WP_057746788.1

26. L-fucose isomerase (ARABDI), EC 5.3.1.3
   D Arabinose ⇌ D-Ribulose  (cytosol)
   Genes: WP_057742381.1

27. Arginine deiminase (ARGDr), EC 3.5.3.6
   L-Arginine + H2O → L-Citrulline + Ammonium  (cytosol)
   Genes: WP_057741760.1

28. 6-phospho-beta-glucosidase (BGLA1)
   H2O + 6pgg c → D-Glucose 6-phosphate + D-Glucose  (cytosol)
   Genes: WP_057741651.1 or WP_057744166.1

29. Cytidine hydrolase (CYTDH), EC 3.2.2.8
   Cytidine + H2O → Cytosine + D-Ribose  (cytosol)
   Genes: WP_057743317.1 or WP_057744402.1 or WP_057745063.1

30. Deoxyribokinase (DRBK), EC 2.7.1.15
   ATP + Deoxyribose → 2-Deoxy-D-ribose 5-phosphate + ADP + H+  (cytosol)
   Genes: WP_057742723.1

31. Deoxyribose-phosphate aldolase (DRPA), EC 4.1.2.4
   2-Deoxy-D-ribose 5-phosphate → Acetaldehyde + Glyceraldehyde 3-phosphate  (cytosol)

32. Tagatose-bisphosphate aldolase (TGBPA), EC 4.1.2.40
   D-Tagatose 1,6-biphosphate ⇌ Dihydroxyacetone phosphate + Glyceraldehyde 3-phosphate  (cytosol)
   Genes: WP_057745149.1

33. Glycerol-3-phosphate dehydrogenase (NADP) (G3PD2), EC 1.1.1.94
   Glycerol 3-phosphate + NADP+ ⇌ Dihydroxyacetone phosphate + H+ + NADPH  (cytosol)
   Genes: WP_057742576.1

34. Beta-fructofuranosidase (FFSD), EC 3.2.1.26
   H2O + Sucrose 6-phosphate → D-Fructose + D-Glucose 6-phosphate  (cytosol)
   Genes: WP_057745090.1

35. Fructose-1-phosphate kinase (FRUK), EC 2.7.1.56
   ATP + D-Fructose 1-phosphate → ADP + D-Fructose 1,6-bisphosphate + H+  (cytosol)
   Genes: WP_057743243.1

36. A-galactosidase (melibiose) (GALS3), EC 3.2.1.22
   H2O + Melibiose → D-Galactose + D-Glucose  (cytosol)
   Genes: WP_057741659.1

37. Galactokinase (GALKr), EC 2.7.1.6
   ATP + D-Galactose ⇌ ADP + Alpha-D-Galactose 1-phosphate + H+  (cytosol)
   Genes: WP_057745612.1

38. UDPglucose--hexose-1-phosphate uridylyltransferase (UGLT), EC 2.7.7.12
   Alpha-D-Galactose 1-phosphate + UDPglucose ⇌ D-Glucose 1-phosphate + UDPgalactose  (cytosol)

39. UDPglucose 4-epimerase (UDPG4E), EC 5.1.3.2
   UDPglucose ⇌ UDPgalactose  (cytosol)
   Genes: WP_057745529.1

40. Galactitol-1-phosphate dehydrogenase (GLTPD), EC 1.1.1.251, 1.1.1.
   Galactitol 1-phosphate + NAD+ ⇌ H+ + NADH + D-Tagatose 6-phosphate  (cytosol)

41. Phosphofructokinase (PFK_2), EC 2.7.1.56
   ATP + D-Tagatose 6-phosphate → ADP + H+ + D-Tagatose 1,6-biphosphate  (cytosol)
   Genes: WP_057744498.1

42. Hydroxypyruvate reductase (NADH) (HPYRRx), EC 1.1.1.81
   H+ + Hydroxypyruvate + NADH → (R)-Glycerate + NAD+  (cytosol)
   Genes: WP_057744183.1

43. Ketoinositol reductase (INOSR)
   Myo-Inositol + NADP+ ⇌ H+ + NADPH + 2-Inosose  (cytosol)
   Genes: WP_057744376.1

44. Lactaldehyde dehydrogenase (LCADi), EC 1.2.1.22
   H2O + L-Lactaldehyde + NAD+ → 2 H+ + L-Lactate + NADH  (cytosol)
   Genes: WP_057741689.1

45. Lacaldehyde reductase (S-propane-1,2-diol forming) (LCARS), EC 1.1.1.77
   H+ + L-Lactaldehyde + NADH ⇌ (S)-Propane-1,2-diol + NAD+  (cytosol)

46. Maltodextrin glucosidase (maltoheptaose) (MLTG5), EC 3.2.1.20
   H2O + Maltoheptaose → D-Glucose + Maltohexaose  (cytosol)
   Genes: WP_057741659.1 or WP_057744763.1

47. Maltodextrin glucosidase (maltohexaose) (MLTG4), EC 3.2.1.20
   H2O + Maltohexaose → D-Glucose + Maltopentaose  (cytosol)
   Genes: WP_057741659.1 or WP_057744763.1

48. Maltodextrin glucosidase (maltopentaose) (MLTG3), EC 3.2.1.74
   H2O + Maltopentaose → D-Glucose + Maltotetraose  (cytosol)
   Genes: WP_057741659.1 or WP_057744763.1

49. Maltodextrin glucosidase (maltotetraose) (MLTG2)
   H2O + Maltotetraose → D-Glucose + Maltotriose  (cytosol)
   Genes: WP_057741659.1 or WP_057744763.1

50. Maltodextrin glucosidase (maltotriose) (MLTG1), EC 3.2.1.20
   H2O + Maltotriose → D-Glucose + Maltose  (cytosol)
   Genes: WP_057741659.1 or WP_057744763.1

51. 2-Oxobutanoate formate lyase (OBTFL), EC 2.3.1.54
   2-Oxobutanoate + CoA → Formate + Propanoyl-CoA  (cytosol)
   Genes: WP_057743989.1 or (WP_057743985.1 and WP_057743989.1)

52. 2-oxopent-4-enoate hydratase (OP4ENH), EC 4.2.1.80
   H2O + 2-Oxopent-4-enoate → 4-Hydroxy-2-oxopentanoate  (cytosol)
   Genes: WP_057743032.1

53. Phosphoglycolate phosphatase (PGLYCP), EC 3.1.3.18
   2-Phosphoglycolate + H2O → Glycolate + Phosphate  (cytosol)
   Genes: WP_057744122.1 or WP_057746636.1

54. Phosphomannomutase (PMANM), EC 5.4.2.8
   D-Mannose 1-phosphate ⇌ D-Mannose 6-phosphate  (cytosol)
   Genes: WP_057742579.1

55. Mannose 6-phosphate phosphatase (MN6PP)
   H2O + D-Mannose 6-phosphate → D-Mannose + Phosphate  (cytosol)
   Genes: WP_057742745.1 or WP_057743097.1

56. Hexokinase (D-mannose:ATP) (HEX4), EC 2.7.1.7
   ATP + D-Mannose → ADP + H+ + D-Mannose 6-phosphate  (cytosol)

57. Sucrose hydrolyzing enzyme (SUCR), EC 3.2.1.48
   H2O + Sucrose → D-Fructose + D-Glucose  (cytosol)
   Genes: WP_057744763.1 or WP_057745090.1

58. Uridine hydrolase (URIH), EC 3.2.2.3
   H2O + Uridine → D-Ribose + Uracil  (cytosol)
   Genes: WP_057743317.1 or WP_057744402.1 or WP_057745063.1

59. Glycerol-3-phosphatase (G3PT), EC 3.1.3.21
   Glycerol 3-phosphate + H2O → Glycerol + Phosphate  (cytosol)
   Genes: WP_057743097.1

60. Glycerol kinase (GLYK), EC 2.7.1.30
   ATP + Glycerol → ADP + Glycerol 3-phosphate + H+  (cytosol)
   Genes: WP_057745994.1